One subsystem of Path2Models BMID000000141923, a genome-scale metabolic model of Wolbachia sp. subsp. Drosophila simulans (strain wRi): 4 reactions and 7 genes.
The model assigns no subsystems; reactions are grouped by the KEGG pathway of their KEGG reaction, so a group may be only a fragment of its pathway. Arrows are two-way because the pipeline did not curate directions.

1. acyl-CoA:1-acyl-sn-glycerol-3-phosphate 2-O-acyltransferase, EC 2.3.1.51
   a 1,2-diacylglycerol-3-phosphate + CoA <=> 1-acyl-sn-glycerol 3-phosphate + acyl-CoA  (intracellular)
   Genes: WRi_009890 or MetaCyc_GHAN_928_MONOMER
   KEGG R02241

2. acyl-CoA:sn-glycerol-3-phosphate 1-O-acyltransferase, EC 2.3.1.15
   CoA + 1-acyl-sn-glycerol 3-phosphate <=> acyl-CoA + sn-glycerol 3-phosphate(2-)  (intracellular)
   Genes: WRi_009340 or WRi_010780 or MetaCyc_GHAN_879_MONOMER
   KEGG R00851

3. ATP:1,2-diacylglycerol 3-phosphotransferase, EC 2.7.1.107
   H(+) + a 1,2-diacylglycerol-3-phosphate + ADP <=> ATP + 1,2-diacyl-sn-glycerol  (intracellular)
   Genes: WRi_011390 or MetaCyc_GHAN_1073_MONOMER
   KEGG R02240

4. 1,2-diacyl-sn-glycerol 3-phosphate phosphohydrolase, EC 3.1.3.4, 3.1.3.81
   1,2-diacyl-sn-glycerol + phosphate <=> a 1,2-diacylglycerol-3-phosphate + H2O  (intracellular)
   Genes: WRi_011390
   KEGG R02239

Subsystem: Glycerolipid metabolism